A KEGG organism pathway
Organism: Auritidibacter ignavus (Prokaryotes > Bacteria > Actinomycetota > Auritidibacter)
Genes are placed on KEGG's reference pathway by orthology. The organism may not use every step.
Only part of this genome's gene assignments is listed here.

Reaction sequence 1
Step 1: Pyruvate + Thiamin diphosphate => 2-(alpha-Hydroxyethyl)thiamine diphosphate. Pyruvate + Thiamin diphosphate <=> 2-(alpha-Hydroxyethyl)thiamine diphosphate + CO2 (R00014, EC 1.2.4.1). Catalysed by pyruvate dehydrogenase E1 component: aceE (QDX25_01570).
Step 2: 2-(alpha-Hydroxyethyl)thiamine diphosphate + Enzyme N6-(lipoyl)lysine <=> [Dihydrolipoyllysine-residue acetyltransferase] S-acetyldihydrolipoyllysine + Thiamin diphosphate (R03270, EC 1.2.4.1). Catalysed by pyruvate dehydrogenase E1 component: aceE.
Step 3: [Dihydrolipoyllysine-residue acetyltransferase] S-acetyldihydrolipoyllysine => Acetyl-CoA + Enzyme N6-(dihydrolipoyl)lysine. Acetyl-CoA + Enzyme N6-(dihydrolipoyl)lysine <=> CoA + [Dihydrolipoyllysine-residue acetyltransferase] S-acetyldihydrolipoyllysine (R02569, EC 2.3.1.12). Catalysed by pyruvate dehydrogenase E2 component (dihydrolipoyllysine-residue acetyltransferase): sucB (QDX25_03995), QDX25_04340.
Alternative to steps 1-3: Pyruvate => Acetyl-CoA. Pyruvate + CoA + NAD+ <=> Acetyl-CoA + CO2 + NADH + H+ (R00209, EC 1.2.1.104). Catalysed by pyruvate dehydrogenase E1 component: aceE; dihydrolipoyl dehydrogenase: lpdA (QDX25_03990); pyruvate dehydrogenase E2 component (dihydrolipoyllysine-residue acetyltransferase): sucB, QDX25_04340.
Step 4: Enzyme N6-(dihydrolipoyl)lysine <=> Enzyme N6-(lipoyl)lysine. Enzyme N6-(dihydrolipoyl)lysine + NAD+ <=> Enzyme N6-(lipoyl)lysine + NADH + H+ (R07618, EC 1.8.1.4). Catalysed by dihydrolipoyl dehydrogenase: lpdA.

Reaction sequence 2
Step 1: Octanoyl-[acp] => [Lipoyl-carrier protein E2]-N6-octanoyl-L-lysine. Octanoyl-[acp] + Lipoyl-carrier protein E2 <=> [Lipoyl-carrier protein E2]-N6-octanoyl-L-lysine + Acyl-carrier protein (R12427, EC 2.3.1.181). Catalysed by lipoyl(octanoyl) transferase: lipB (QDX25_01775).
Step 2: [Lipoyl-carrier protein E2]-N6-octanoyl-L-lysine => Enzyme N6-(dihydrolipoyl)lysine. [Lipoyl-carrier protein E2]-N6-octanoyl-L-lysine + [Fe-S] cluster scaffold protein carrying a [4Fe-4S]2+ cluster + 2 S-Adenosyl-L-methionine + 2 Reduced [2Fe-2S] ferredoxin + 8 H+ <=> Enzyme N6-(dihydrolipoyl)lysine + [Fe-S] cluster scaffold protein + 2 Hydrogen sulfide + 4 Fe2+ + 2 L-Methionine + 2 5'-Deoxyadenosine + 2 Oxidized [2Fe-2S] ferredoxin (R12423, EC 2.8.1.8). Catalysed by lipoyl synthase: QDX25_01780.
Step 3: From the substrate of step 1: Octanoyl-[acp] => [Glycine cleavage system H]-N6-octanoyl-L-lysine. Octanoyl-[acp] + Glycine cleavage system H <=> [Glycine cleavage system H]-N6-octanoyl-L-lysine + Acyl-carrier protein (R12428, EC 2.3.1.181). Catalysed by lipoyl(octanoyl) transferase: lipB.
Step 4: [Glycine cleavage system H]-N6-octanoyl-L-lysine => Dihydrolipoylprotein. [Glycine cleavage system H]-N6-octanoyl-L-lysine + [Fe-S] cluster scaffold protein carrying a [4Fe-4S]2+ cluster + 2 S-Adenosyl-L-methionine + 2 Reduced [2Fe-2S] ferredoxin + 8 H+ <=> Dihydrolipoylprotein + [Fe-S] cluster scaffold protein + 2 Hydrogen sulfide + 4 Fe2+ + 2 L-Methionine + 2 5'-Deoxyadenosine + 2 Oxidized [2Fe-2S] ferredoxin (R12424, EC 2.8.1.8). Catalysed by lipoyl synthase: QDX25_01780.

Reaction sequence 3
Step 1: Glycine + Lipoylprotein <=> [Protein]-S8-aminomethyldihydrolipoyllysine + CO2 (R03425, EC 1.4.4.2). Catalysed by glycine cleavage system P protein (glycine dehydrogenase): gcvP (QDX25_12565).
Step 2: [Protein]-S8-aminomethyldihydrolipoyllysine + Tetrahydrofolate <=> Dihydrolipoylprotein + 5,10-Methylenetetrahydrofolate + Ammonia (R04125, EC 2.1.2.10). Catalysed by glycine cleavage system T protein (aminomethyltransferase): gcvT (QDX25_12570).
Step 3: Dihydrolipoylprotein <=> Lipoylprotein. Dihydrolipoylprotein + NAD+ <=> Lipoylprotein + NADH + H+ (R03815, EC 1.8.1.4). Catalysed by dihydrolipoyl dehydrogenase: lpdA.
Step 4: From the substrate of step 2: Glycine + Tetrahydrofolate => Ammonia + 5,10-Methylenetetrahydrofolate. Glycine + Tetrahydrofolate + NAD+ <=> 5,10-Methylenetetrahydrofolate + Ammonia + CO2 + NADH + H+ (R01221, EC 1.4.1.27). Catalysed by glycine cleavage system P protein (glycine dehydrogenase): gcvP; dihydrolipoyl dehydrogenase: lpdA; glycine cleavage system T protein (aminomethyltransferase): gcvT; glycine cleavage system H protein: gcvH (QDX25_12575).

Further reactions
Links Enzyme N6-(dihydrolipoyl)lysine + 2-Methylpropanoyl-CoA and [Dihydrolipoyllysine-residue (2-methylpropanoyl)transferase] S-(2-methylpropanoyl)dihydrolipoyllysine. 2-Methylpropanoyl-CoA + Enzyme N6-(dihydrolipoyl)lysine <=> CoA + [Dihydrolipoyllysine-residue (2-methylpropanoyl)transferase] S-(2-methylpropanoyl)dihydrolipoyllysine (R02662, EC 2.3.1.168). Catalysed by 2-oxoisovalerate dehydrogenase E2 component (dihydrolipoyl transacylase): QDX25_03385, QDX25_10915.
Links Enzyme N6-(dihydrolipoyl)lysine + (S)-2-Methylbutanoyl-CoA and [Dihydrolipoyllysine-residue (2-methylpropanoyl)transferase] S-(2-methylbutanoyl)dihydrolipoyllysine. (S)-2-Methylbutanoyl-CoA + Enzyme N6-(dihydrolipoyl)lysine <=> CoA + [Dihydrolipoyllysine-residue (2-methylpropanoyl)transferase] S-(2-methylbutanoyl)dihydrolipoyllysine (R03174, EC 2.3.1.168). Catalysed by 2-oxoisovalerate dehydrogenase E2 component (dihydrolipoyl transacylase): QDX25_03385, QDX25_10915.
Links Enzyme N6-(dihydrolipoyl)lysine + 3-Methylbutanoyl-CoA and [Dihydrolipoyllysine-residue (2-methylpropanoyl)transferase] S-(3-methylbutanoyl)dihydrolipoyllysine. 3-Methylbutanoyl-CoA + Enzyme N6-(dihydrolipoyl)lysine <=> CoA + [Dihydrolipoyllysine-residue (2-methylpropanoyl)transferase] S-(3-methylbutanoyl)dihydrolipoyllysine (R04097, EC 2.3.1.168). Catalysed by 2-oxoisovalerate dehydrogenase E2 component (dihydrolipoyl transacylase): QDX25_03385, QDX25_10915.
2-Oxoglutarate + Thiamin diphosphate => 3-Carboxy-1-hydroxypropyl-ThPP. 2-Oxoglutarate + Thiamin diphosphate <=> 3-Carboxy-1-hydroxypropyl-ThPP + CO2 (R00621, EC 1.2.4.2). Catalysed by multifunctional 2-oxoglutarate metabolism enzyme: QDX25_00865.
3-Carboxy-1-hydroxypropyl-ThPP + Enzyme N6-(lipoyl)lysine <=> [Dihydrolipoyllysine-residue succinyltransferase] S-succinyldihydrolipoyllysine + Thiamin diphosphate (R03316, EC 1.2.4.2). Catalysed by multifunctional 2-oxoglutarate metabolism enzyme: QDX25_00865.
Links Thiamin diphosphate + 3-Methyl-2-oxobutanoic acid and 2-Methyl-1-hydroxypropyl-ThPP. 3-Methyl-2-oxobutanoic acid + Thiamin diphosphate <=> 2-Methyl-1-hydroxypropyl-ThPP + CO2 (R07599, EC 1.2.4.4). Catalysed by 2-oxoisovalerate dehydrogenase E1 component subunit alpha: QDX25_03375, QDX25_10905; 2-oxoisovalerate dehydrogenase E1 component subunit beta: QDX25_03380, QDX25_10910.
Links 2-Methyl-1-hydroxypropyl-ThPP + Enzyme N6-(lipoyl)lysine and Thiamin diphosphate + [Dihydrolipoyllysine-residue (2-methylpropanoyl)transferase] S-(2-methylpropanoyl)dihydrolipoyllysine. 2-Methyl-1-hydroxypropyl-ThPP + Enzyme N6-(lipoyl)lysine <=> [Dihydrolipoyllysine-residue (2-methylpropanoyl)transferase] S-(2-methylpropanoyl)dihydrolipoyllysine + Thiamin diphosphate (R07600, EC 1.2.4.4). Catalysed by 2-oxoisovalerate dehydrogenase E1 component subunit alpha: QDX25_03375, QDX25_10905; 2-oxoisovalerate dehydrogenase E1 component subunit beta: QDX25_03380, QDX25_10910.
Links Thiamin diphosphate + 4-Methyl-2-oxopentanoate and 3-Methyl-1-hydroxybutyl-ThPP. 4-Methyl-2-oxopentanoate + Thiamin diphosphate <=> 3-Methyl-1-hydroxybutyl-ThPP + CO2 (R07601, EC 1.2.4.4). Catalysed by 2-oxoisovalerate dehydrogenase E1 component subunit alpha: QDX25_03375, QDX25_10905; 2-oxoisovalerate dehydrogenase E1 component subunit beta: QDX25_03380, QDX25_10910.
Links 3-Methyl-1-hydroxybutyl-ThPP + Enzyme N6-(lipoyl)lysine and Thiamin diphosphate + [Dihydrolipoyllysine-residue (2-methylpropanoyl)transferase] S-(3-methylbutanoyl)dihydrolipoyllysine. 3-Methyl-1-hydroxybutyl-ThPP + Enzyme N6-(lipoyl)lysine <=> [Dihydrolipoyllysine-residue (2-methylpropanoyl)transferase] S-(3-methylbutanoyl)dihydrolipoyllysine + Thiamin diphosphate (R07602, EC 1.2.4.4). Catalysed by 2-oxoisovalerate dehydrogenase E1 component subunit alpha: QDX25_03375, QDX25_10905; 2-oxoisovalerate dehydrogenase E1 component subunit beta: QDX25_03380, QDX25_10910.
Links Thiamin diphosphate + (S)-3-Methyl-2-oxopentanoic acid and 2-Methyl-1-hydroxybutyl-ThPP. (S)-3-Methyl-2-oxopentanoic acid + Thiamin diphosphate <=> 2-Methyl-1-hydroxybutyl-ThPP + CO2 (R07603, EC 1.2.4.4). Catalysed by 2-oxoisovalerate dehydrogenase E1 component subunit alpha: QDX25_03375, QDX25_10905; 2-oxoisovalerate dehydrogenase E1 component subunit beta: QDX25_03380, QDX25_10910.
Links 2-Methyl-1-hydroxybutyl-ThPP + Enzyme N6-(lipoyl)lysine and Thiamin diphosphate + [Dihydrolipoyllysine-residue (2-methylpropanoyl)transferase] S-(2-methylbutanoyl)dihydrolipoyllysine. 2-Methyl-1-hydroxybutyl-ThPP + Enzyme N6-(lipoyl)lysine <=> [Dihydrolipoyllysine-residue (2-methylpropanoyl)transferase] S-(2-methylbutanoyl)dihydrolipoyllysine + Thiamin diphosphate (R07604, EC 1.2.4.4). Catalysed by 2-oxoisovalerate dehydrogenase E1 component subunit alpha: QDX25_03375, QDX25_10905; 2-oxoisovalerate dehydrogenase E1 component subunit beta: QDX25_03380, QDX25_10910.
[Dihydrolipoyllysine-residue succinyltransferase] S-succinyldihydrolipoyllysine => Succinyl-CoA + Enzyme N6-(dihydrolipoyl)lysine. Succinyl-CoA + Enzyme N6-(dihydrolipoyl)lysine <=> CoA + [Dihydrolipoyllysine-residue succinyltransferase] S-succinyldihydrolipoyllysine (R02570, EC 2.3.1.61). Catalysed by multifunctional 2-oxoglutarate metabolism enzyme: QDX25_00865.
(R)-Lipoate => Lipoyl-AMP. ATP + (R)-Lipoate <=> Diphosphate + Lipoyl-AMP (R07770, EC 6.3.1.20). Catalysed by lipoate---protein ligase: QDX25_02795.
Octanoic acid => [Lipoyl-carrier protein E2]-N6-octanoyl-L-lysine. ATP + Octanoic acid + Lipoyl-carrier protein E2 <=> [Lipoyl-carrier protein E2]-N6-octanoyl-L-lysine + AMP + Diphosphate (R12429, EC 6.3.1.20). Catalysed by lipoate---protein ligase: QDX25_02795.
(R)-Lipoate => Lipoylprotein. ATP + (R)-Lipoate + Glycine cleavage system H <=> Lipoylprotein + AMP + Diphosphate (R12433, EC 6.3.1.20). Catalysed by lipoate---protein ligase: QDX25_02795.
Dihydrolipoate => Dihydrolipoyl-AMP. ATP + Dihydrolipoate <=> Dihydrolipoyl-AMP + Diphosphate (R12434). Catalysed by lipoate---protein ligase: QDX25_02795.
(R)-Lipoate => Enzyme N6-(lipoyl)lysine. ATP + (R)-Lipoate + Lipoyl-carrier protein E2 <=> Enzyme N6-(lipoyl)lysine + AMP + Diphosphate (R12449, EC 6.3.1.20). Catalysed by lipoate---protein ligase: QDX25_02795.

The pathway described above: Lipoic acid metabolism - Auritidibacter ignavus
KEGG pathway aig00785
Class: Metabolism > Metabolism of cofactors and vitamins

Modules complete in this genome
Glycine cleavage system (M00621)
Pyruvate oxidation, pyruvate => acetyl-CoA (M00307)
Lipoic acid biosynthesis, plants and bacteria, octanoyl-ACP => dihydrolipoyl-E2/H (M00881)
